Organism: Fundulus heteroclitus. Proteins placed by automatic annotation (unreviewed entries).

Sub-pathway: succinyl-CoA from propanoyl-CoA
Step 1 of 3: propionyl-CoA carboxylase (EC 6.4.1.3). Genes: ENSFHEG00000011811.1 (A0A3Q2T720)
  propanoyl-CoA + hydrogencarbonate + ATP = (S)-methylmalonyl-CoA + ADP + phosphate + H(+) [RHEA:23720]
  butanoyl-CoA + hydrogencarbonate + ATP = (2S)-ethylmalonyl-CoA + ADP + phosphate + H(+) [RHEA:59520]

Pathway: propanoyl-CoA degradation (metabolic intermediate metabolism) in Fundulus heteroclitus.
